Organism: Spirodela polyrhiza
Source: MapMan bin assignment (MapMan store resource 545)

Genes assigned to this bin (1):
- spipo6g0046000

MapMan bin: Chromatin organisation > post-translational histone modification > histone acetylation > HD1-type histone deacetylase family > class-I histone deacetylase activities > HHP1-HDA6 histone deacetylation complex > component SANT
Identifier: 12.3.2.3.1.3.5
Parent bin: Chromatin organisation > post-translational histone modification > histone acetylation > HD1-type histone deacetylase family > class-I histone deacetylase activities > HHP1-HDA6 histone deacetylation complex
